Target: Rasgef1c
Organism: Rattus norvegicus (translated from human by orthology)
Evidence: text mining, prediction, high-throughput screens or automatic expansion of pathway diagrams; not curated as such by hand
Identifier: A0A8I6AL57

Text-mined or predicted regulation:
1. Transcription factors without a cited paper, each regulates transcription of Rasgef1c: A0A8I5ZMQ8, Egr1, Fos, Foxa1, Tal1, Tfap2c [PAZAR, DoRothEA confidence D]; Clock, Erg, Fli1, Hsf1, Nr2f1, Prdm14, Zfp263 [ReMap, DoRothEA confidence D]; Nfya [HOCOMOCO, JASPAR, ReMap, DoRothEA confidence C]